Pathway: Biosynthesis of various antibiotics - Paraburkholderia atlantica CCGE1002
KEGG pathway bge00998
Organism: Paraburkholderia atlantica CCGE1002 (Prokaryotes > Bacteria > Betaproteobacteria > Paraburkholderia)
Derived from the reference map by orthology, which does not show that the pathway is active here.
Class: Metabolism > Biosynthesis of other secondary metabolites

## Reactions
Anthraniloyl-CoA => 2-Methylquinolin-4-ol. Anthraniloyl-CoA + 2 Malonyl-CoA <=> 2-Methylquinolin-4-ol + 3 CO2 + 3 CoA (R12049, EC 2.3.1.-). Catalysed by acyl carrier protein: BC1002_2277, BC1002_2278, BC1002_2140, BC1002_6696.
Phosphoenolpyruvate <=> 3-Phosphonopyruvate (R00661, EC 5.4.2.9). Catalysed by phosphoenolpyruvate phosphomutase: BC1002_3393.
3-Phosphonopyruvate => Phosphonoacetaldehyde. 3-Phosphonopyruvate <=> Phosphonoacetaldehyde + CO2 (R04053, EC 4.1.1.82). Catalysed by phosphonopyruvate decarboxylase: BC1002_3394.
